Organism: Petunia axillaris
Source: MapMan bin assignment (PLAZA 5.0)

Bifunctional beta-D-xylosidase (2):
Peaxi162Scf00003g05317, Peaxi162Scf00153g01324

Bifunctional beta-D-xylosidase (16):
Peaxi162Scf00065g00029, Peaxi162Scf00041g00314, Peaxi162Scf01623g00010, Peaxi162Scf00041g00319, Peaxi162Scf00126g00232, Peaxi162Scf00041g00433, Peaxi162Scf00003g03636, Peaxi162Scf00152g00433, Peaxi162Scf00360g00419, Peaxi162Scf00041g00431, Peaxi162Scf00041g00434, Peaxi162Scf00041g00519, Peaxi162Scf00041g00432, Peaxi162Scf00703g00230, Peaxi162Scf00001g00311, Peaxi162Scf00001g00201

MapMan bin: Cell wall organisation > pectin > rhamnogalacturonan I > modification and degradation > alpha-L-arabinofuranosidase activities
Identifier: 21.3.2.2.4
Parent bin: Cell wall organisation > pectin > rhamnogalacturonan I > modification and degradation
Child terms with annotated genes: Cell wall organisation > pectin > rhamnogalacturonan I > modification and degradation > alpha-L-arabinofuranosidase activities > bifunctional alpha-L-arabinofuranosidase and beta-D-xylosidase (ASD) (2); Cell wall organisation > pectin > rhamnogalacturonan I > modification and degradation > alpha-L-arabinofuranosidase activities > bifunctional alpha-L-arabinofuranosidase and beta-D-xylosidase (BXL) (16)
